L-lysine biosynthesis via DAP pathway in Pararhodospirillum photometricum DSM 122

Class: Amino-acid biosynthesis. Proteins placed by automatic annotation (unreviewed entries).

Sub-pathway: (S)-tetrahydrodipicolinate from L-aspartate
Step 1 of 4: aspartate kinase (EC 2.7.2.4). Genes: RSPPHO_00219 (H6SMW9)
  L-aspartate + ATP = 4-phospho-L-aspartate + ADP [RHEA:23776]
Step 2 of 4: aspartate-semialdehyde dehydrogenase (EC 1.2.1.11). Genes: asd (RSPPHO_02717, H6SNL2)
  L-aspartate 4-semialdehyde + phosphate + NADP(+) = 4-phospho-L-aspartate + NADPH + H(+) [RHEA:24284]
Step 3 of 4: 4-hydroxy-tetrahydrodipicolinate synthase (EC 4.3.3.7). Genes: dapA (RSPPHO_00734, H6SQP5)
  L-aspartate 4-semialdehyde + pyruvate = (2S,4S)-4-hydroxy-2,3,4,5-tetrahydrodipicolinate + H2O + H(+) [RHEA:34171]
Step 4 of 4: 4-hydroxy-tetrahydrodipicolinate reductase (EC 1.17.1.8). Genes: dapB (RSPPHO_02376, H6SLY7)
  (S)-2,3,4,5-tetrahydrodipicolinate + NADP(+) + H2O = (2S,4S)-4-hydroxy-2,3,4,5-tetrahydrodipicolinate + NADPH + H(+) [RHEA:35331]
  (S)-2,3,4,5-tetrahydrodipicolinate + NAD(+) + H2O = (2S,4S)-4-hydroxy-2,3,4,5-tetrahydrodipicolinate + NADH + H(+) [RHEA:35323]

Sub-pathway: LL-2,6-diaminopimelate from (S)-tetrahydrodipicolinate (succinylase route)
Step 1 of 3: 2,3,4,5-tetrahydropyridine-2,6-dicarboxylate N-succinyltransferase (EC 2.3.1.117). Genes: dapD (RSPPHO_00847, H6SRE4)
  (S)-2,3,4,5-tetrahydrodipicolinate + succinyl-CoA + H2O = (S)-2-succinylamino-6-oxoheptanedioate + CoA [RHEA:17325]
Step 3 of 3: succinyl-diaminopimelate desuccinylase (EC 3.5.1.18). Genes: dapE (RSPPHO_00845, H6SRE2)
  N-succinyl-(2S,6S)-2,6-diaminopimelate + H2O = (2S,6S)-2,6-diaminopimelate + succinate [RHEA:22608]

Sub-pathway: DL-2,6-diaminopimelate from LL-2,6-diaminopimelate
Step 1 of 1: diaminopimelate epimerase (EC 5.1.1.7). Genes: dapF (RSPPHO_01728, H6SK39)
  (2S,6S)-2,6-diaminopimelate = meso-2,6-diaminopimelate [RHEA:15393]

Sub-pathway: L-lysine from DL-2,6-diaminopimelate
Step 1 of 1: diaminopimelate decarboxylase (EC 4.1.1.20). Genes: lysA (RSPPHO_01503, H6SJG4)
  meso-2,6-diaminopimelate + H(+) = L-lysine + CO2 [RHEA:15101]
